Organism: Ananas comosus
Source: MapMan bin assignment (PLAZA 5.0)

Genes assigned to this bin (2):
- Aco001195
- Aco006401

MapMan bin: Cellular respiration > oxidative phosphorylation > cytochrome c oxidase complex > accessory assembly components > metallochaperone component HCC/SCO1
Identifier: 2.4.5.2.9
Parent bin: Cellular respiration > oxidative phosphorylation > cytochrome c oxidase complex > accessory assembly components
